D-alanine biosynthesis in Salimicrobium halophilum

Class: Amino-acid biosynthesis. Proteins placed by automatic annotation (unreviewed entries).

Sub-pathway: D-alanine from L-alanine
Step 1 of 1: alanine racemase (EC 5.1.1.1). Genes: SAMN04490247_2816 (A0A1G8VPZ1)
  L-alanine = D-alanine [RHEA:20249]
